Propanoate metabolism in Dermacoccus sp Ellin185
Subsystem of AGORA2 Dermacoccus sp Ellin185, a genome-scale metabolic model of Dermacoccus sp Ellin185, version 2.01. It holds 6 reactions and 13 genes.

- Acetoacetate + ATP + CoA => Acetoacetyl-CoA + AMP + Diphosphate in the cytosol. Acetoacetyl Coenzyme A:Acetate Coa-Transferase (EC 6.2.1.16), encoded by HMPREF0321_RS01800 or (unknown gene and (HMPREF0321_RS01390 or HMPREF0321_RS11165 or HMPREF0321_RS09925 or HMPREF0321_RS06745 or HMPREF0321_RS00810 or HMPREF0321_RS01175 or HMPREF0321_RS08015 or HMPREF0321_RS01800)).
- Succinyl-CoA <=> (R)-methylmalonyl-CoA(5-) in the cytosol. Methylmalonyl-CoA mutase (EC 5.4.99.2), encoded by HMPREF0321_RS13715.
- (R)-methylmalonyl-CoA(5-) <=> (S)-methylmalonyl-CoA(5-) in the cytosol. methylmalonyl-CoA epimerase (EC 5.1.99.1), encoded by HMPREF0321_RS08905.
- ATP + CoA + Propionate => ADP + phosphate + Propanoyl-CoA in the cytosol. Acetate Coenzyme A Ligase (ADP-Forming) (EC 6.2.1.13), encoded by HMPREF0321_RS02900 and unknown gene.
- phosphate + Propanoyl-CoA => CoA + Propanoyl phosphate in the cytosol. Phosphate acetyltransferase (EC 2.3.1.8), encoded by HMPREF0321_RS12570.
- ADP + Propanoyl phosphate <=> ATP + Propionate in the cytosol. Propionate kinase (EC 2.7.2.1), encoded by HMPREF0321_RS12565.